Homologous recombination - Peribacillus asahii
KEGG pathway pasa03440
Organism: Peribacillus asahii (Prokaryotes > Bacteria > Bacilli > Peribacillus)
Genes are placed on KEGG's reference pathway by orthology. The organism may not use every step.
Class: Genetic Information Processing > Replication and repair

Homologous recombination (HR) is essential for the accurate repair of DNA double-strand breaks (DSBs), potentially lethal lesions. HR takes place in the late S-G2 phase of the cell cycle and involves the generation of a single-stranded region of DNA, followed by strand invasion, formation of a Holliday junction, DNA synthesis using the intact strand as a template, branch migration and resolution. It is investigated that RecA/Rad51 family proteins play a central role. The breast cancer susceptibility protein Brca2 and the RecQ helicase BLM (Bloom syndrome mutated) are tumor suppressors that maintain genome integrity, at least in part, through HR.

Genes
  BAOM_2975: hypothetical protein [K07462; EC 3.1.-.-]
  recJ (BAOM_3930): recombinase RecJ [K07462; EC 3.1.-.-]
  ssb (BAOM_4833): single-stranded DNA-binding protein [K03111]
  ssb (BAOM_5110): single-stranded DNA-binding protein [K03111]
  recF (BAOM_0004): recombinase RecF [K03629]
  recO (BAOM_3819): DNA recombination protein RecO [K03584]
  recR (BAOM_0023): recombinase RecR [K06187]
  recA (BAOM_1738): recombinase RecA [K03553]
  BAOM_4069: DNA polymerase I [K02335; EC 2.7.7.7]
  ruvA (BAOM_3942): ATP-dependent DNA helicase RuvA [K03550]
  ruvB (BAOM_3941): ATP-dependent DNA helicase RuvB [K03551; EC 5.6.2.4]
  recG (BAOM_1615): ATP-dependent DNA helicase [K03655; EC 5.6.2.4]
  recG (BAOM_1616): ATP-dependent DNA helicase [K03655; EC 5.6.2.4]
  BAOM_3902: hypothetical protein [K03581; EC 3.1.11.5]
  BAOM_2974: DNA polymerase [K02337; EC 2.7.7.7]
  BAOM_4097: DNA polymerase III DnaE [K02337; EC 2.7.7.7]
  BAOM_1700: DNA polymerase III PolC [K03763; EC 2.7.7.7]
  BAOM_0002: DNA polymerase III subunit beta [K02338; EC 2.7.7.7]
  BAOM_0021: DNA polymerase III subunit gamma/tau [K02343; EC 2.7.7.7]
  BAOM_3851: DNA polymerase III subunit delta [K02340; EC 2.7.7.7]
  BAOM_0035: DNA polymerase III subunit delta' [K02341; EC 2.7.7.7]
  BAOM_1056: DNA polymerase III [K02342; EC 2.7.7.7]
  BAOM_2845: exonuclease [K02342; EC 2.7.7.7]
  priA (BAOM_1602): primosomal protein N' [K04066; EC 5.6.2.4]
